Molybdopterin biosynthesis in Merops nubicus

Class: Cofactor biosynthesis. Proteins placed by automatic annotation (unreviewed entries).

Member: molybdopterin molybdotransferase (EC 2.10.1.1); molybdopterin adenylyltransferase (EC 2.7.7.75). Genes: N331_11916 (A0A091RBN0)
  adenylyl-molybdopterin + molybdate = Mo-molybdopterin + AMP + H(+) [RHEA:35047]
  molybdopterin + ATP + H(+) = adenylyl-molybdopterin + diphosphate [RHEA:31331]
Member: cyclic pyranopterin monophosphate synthase (EC 4.6.1.17); GTP 3',8-cyclase (EC 4.1.99.22). Genes: N331_12612 (A0A091QGB8)
  (8S)-3',8-cyclo-7,8-dihydroguanosine 5'-triphosphate = cyclic pyranopterin phosphate + diphosphate [RHEA:49580]
  GTP + AH2 + S-adenosyl-L-methionine = (8S)-3',8-cyclo-7,8-dihydroguanosine 5'-triphosphate + 5'-deoxyadenosine + L-methionine + A + H(+) [RHEA:49576]
Other members. Genes: N331_12613 (A0A091QHA2)
